# Monobactam biosynthesis - Allomeiothermus silvanus
KEGG pathway msv00261
Organism: Allomeiothermus silvanus (Prokaryotes > Bacteria > Deinococcota > Allomeiothermus)
Projected from a reference pathway through KEGG orthologs, so not all of it need apply to this organism.
Class: Metabolism > Biosynthesis of other secondary metabolites

Monobactams are beta-lactam antibiotics containing a monocyclic beta-lactam nucleus, which is structurally different from penicillin and cephalosporin core structures with another fused ring. This diagram shows biosynthesis of nocardicin A, a naturally occurring monobactam, via the pentapeptide formed by condensation of L-4-hydroxyphenylglycine (L-pHPG), L-arginine and L-serine. Other naturally occurring monobactams are also shown but the biosynthetic pathway is not yet fully characterized. Sulfazecin and other 3-aminomonobactamic acid derivatives are derived from serine or threonine, and tabtoxinine-beta-lactam is a phytotoxin. Aztreonam, a synthetic monobactam originally isolated as SQ 26,180 from Chromobacterium violaceum, is the first clinically used monobactam.

Reactions
  L-Aspartate => 4-Phospho-L-aspartate. ATP + L-Aspartate <=> ADP + 4-Phospho-L-aspartate (R00480, EC 2.7.2.4). Catalysed by aspartate kinase: Mesil_1711.
  Sulfate => Adenylyl sulfate. ATP + Sulfate <=> Diphosphate + Adenylyl sulfate (R00529, EC 2.7.7.4). Catalysed by sulfate adenylyltransferase: Mesil_3316.
  Pyruvate + L-Aspartate 4-semialdehyde => (2S,4S)-4-Hydroxy-2,3,4,5-tetrahydrodipicolinate. L-Aspartate 4-semialdehyde + Pyruvate <=> (2S,4S)-4-Hydroxy-2,3,4,5-tetrahydrodipicolinate + H2O (R10147, EC 4.3.3.7). Catalysed by 4-hydroxy-tetrahydrodipicolinate synthase: Mesil_2308.

Other genes on the map
  Mesil_2173: aspartate-semialdehyde dehydrogenase [K00133; EC 1.2.1.11]

Compounds on the reference map, across all species
S-Adenosyl-L-methionine; Pyruvate; L-Aspartate; Sulfate; L-Arginine; L-Serine; L-Tyrosine; L-Threonine; Adenylyl sulfate; L-Aspartate 4-semialdehyde; Isonocardicin A; 3-(4-Hydroxyphenyl)pyruvate; Nocardicin E; Nocardicin A; 4-Phospho-L-aspartate; (S)-4-Hydroxymandelate; 4-Hydroxyphenylglyoxylate; 2,3,4,5-Tetrahydrodipicolinate; N-Acetyl-L-2-amino-6-oxopimelate; L-4-Hydroxyphenylglycine; SQ 26180; Nocardicin C; Isonocardicin C; Nocardicin G; (2S,4S)-4-Hydroxy-2,3,4,5-tetrahydrodipicolinate; C20911; C20912; C20913; C20914; C20915; C20916; Tabtoxin; Tabtoxinine-beta-lactam; Isotabtoxin; Tabtoxinine-delta-lactam; N1-Acetyl-tabtoxinine-beta-lactam; Sulfazecin; MM 42842; 3alpha-Hydroxy-3-aminoacylmonobactamic acid

Related pathways
  Alanine, aspartate and glutamate metabolism; Glycine, serine and threonine metabolism; Lysine biosynthesis; Phenylalanine, tyrosine and tryptophan biosynthesis
